Clusters of the STRING functional association network
Organism: Cupriavidus basilensis
Each line gives the genes, then the name.

AJG20475.1, AJG20476.1, AJG24233.1, AJG24234.1, AJG24317.1 -> Mixed, incl. Activator of Hsp90 ATPase homolog 1-like protein, and Glutathione oxidoreductase activity
AJG17875.1, AJG17876.1, AJG17877.1, AJG17879.1, AJG17881.1, AJG18223.1, AJG18224.1, AJG18238.1, AJG18239.1, AJG18240.1, AJG19337.1, AJG20733.1, AJG20734.1, AJG20735.1, AJG20736.1, AJG24548.1 -> Mixed, incl. Putative zinc-finger, and RNA polymerase sigma factor 70, ECF, conserved site
AJG18238.1, AJG18239.1, AJG18240.1, AJG20733.1, AJG20734.1, AJG20735.1, AJG20736.1 -> Mixed, incl. Putative zinc-finger, and RNA polymerase sigma factor 70, ECF, conserved site
AJG17875.1, AJG17876.1, AJG17877.1, AJG17879.1, AJG17881.1 -> Mixed, incl. Phosphoesterase, and Di-haem cytochrome c peroxidase
AJG18607.1, AJG18608.1, AJG18609.1, AJG18610.1, AJG18611.1, AJG19881.1, AJG21953.1, AJG21954.1, AJG21955.1, AJG21956.1, AJG21957.1 -> Mixed, incl. Protein of unknown function DUF1800, and Protein of unknown function DUF1501
AJG19881.1, AJG21953.1, AJG21954.1, AJG21955.1, AJG21956.1, AJG21957.1 -> Mixed, incl. Protein of unknown function DUF1800, and Protein of unknown function DUF1501
AJG18063.1, AJG19331.1, AJG19586.1, AJG21442.1, AJG21500.1, AJG22808.1 -> Mixed, incl. SNF2-like, N-terminal domain superfamily, and ANK repeat
AJG18607.1, AJG18608.1, AJG18609.1, AJG18610.1, AJG18611.1 -> Mixed, incl. Protein of unknown function DUF1800, and Protein of unknown function DUF1501
AJG18118.1, AJG18119.1, AJG20172.1, AJG20173.1, AJG22888.1, AJG22889.1, AJG23203.1, AJG23204.1, AJG23205.1, AJG23206.1, AJG23487.1, AJG23488.1 -> Mostly uncharacterized, incl. O-methyltransferase domain, and Cellular response to iron ion starvation
AJG18118.1, AJG18119.1, AJG23203.1, AJG23204.1, AJG23205.1, AJG23206.1 -> Mixed, incl. O-methyltransferase domain, and Cellular response to iron ion starvation
AJG21696.1, AJG21697.1, AJG21698.1, AJG21699.1, AJG21700.1, AJG21701.1, AJG21845.1, AJG21846.1, AJG24669.1, AJG24670.1 -> Mixed, incl. Ethanolamine ammonia-lyase activity, and L-serine biosynthetic process
AJG21697.1, AJG21698.1, AJG21699.1, AJG21700.1, AJG21701.1 -> Ethanolamine ammonia-lyase activity, and L-serine biosynthetic process
AJG17426.1, AJG17434.1, AJG18211.1, AJG18212.1, AJG18213.1, AJG18214.1, AJG18215.1, AJG20886.1, AJG20989.1, AJG20990.1, AJG20991.1, rdgC-2, AJG21151.1, AJG21152.1, AJG22039.1, AJG22040.1, AJG22396.1, AJG22397.1, AJG22715.1, AJG22717.1, AJG22718.1, AJG23008.1, AJG23010.1, AJG23019.1, AJG23135.1, AJG23136.1, AJG23243.1, AJG23626.1, AJG23656.1, AJG23657.1, AJG23658.1, AJG23659.1, AJG23660.1, AJG23661.1, AJG23662.1, AJG23663.1, AJG24001.1, AJG24271.1, AJG24571.1, AJG24936.1, AJG24937.1, AJG24938.1, AJG24939.1, AJG24940.1, AJG24941.1, AJG24943.1, AJG24975.1, AJG25036.1, AJG25037.1 -> Mostly uncharacterized, incl. Esterase, PHB depolymerase, and DAPG hydrolase, PhiG domain
AJG17426.1, AJG17434.1, AJG20886.1, AJG21151.1, AJG21152.1, AJG22039.1, AJG22040.1, AJG22396.1, AJG22397.1, AJG23008.1, AJG23010.1, AJG23019.1, AJG23135.1, AJG23136.1, AJG23243.1, AJG23626.1, AJG23656.1, AJG23657.1, AJG23658.1, AJG23659.1, AJG23660.1, AJG23661.1, AJG23662.1, AJG23663.1, AJG24001.1, AJG24271.1, AJG24936.1, AJG24937.1, AJG24938.1, AJG24939.1, AJG24940.1, AJG24941.1, AJG24943.1, AJG24975.1, AJG25036.1, AJG25037.1 -> Mostly uncharacterized, incl. DAPG hydrolase, PhiG domain, and Transcriptional regulator TetR, C-terminal, Proteobacteria type
AJG17426.1, AJG17434.1, AJG20886.1, AJG21151.1, AJG21152.1, AJG22039.1, AJG22040.1, AJG22396.1, AJG22397.1, AJG23008.1, AJG23010.1, AJG23019.1, AJG23135.1, AJG23136.1, AJG23243.1, AJG23626.1, AJG24001.1, AJG24271.1, AJG24936.1, AJG24937.1, AJG24938.1, AJG24939.1, AJG24940.1, AJG24941.1, AJG24975.1 -> Mixed, incl. DAPG hydrolase, PhiG domain, and Transcriptional regulator TetR, C-terminal, Proteobacteria type
AJG21151.1, AJG21152.1, AJG22396.1, AJG22397.1, AJG23008.1, AJG23010.1, AJG23019.1, AJG23135.1, AJG23136.1, AJG23626.1, AJG24271.1, AJG24936.1, AJG24937.1, AJG24938.1, AJG24939.1, AJG24940.1, AJG24941.1 -> Mixed, incl. DAPG hydrolase, PhiG domain, and Transcriptional regulator TetR, C-terminal, Proteobacteria type
AJG22396.1, AJG22397.1, AJG23626.1, AJG24271.1, AJG24940.1, AJG24941.1 -> DAPG hydrolase, PhiG domain, and Transcriptional regulator TetR, C-terminal, Proteobacteria type
AJG23008.1, AJG23010.1, AJG23019.1, AJG24936.1, AJG24937.1, AJG24938.1, AJG24939.1 -> Mixed, incl. Iron import into cell, and Esterase, PHB depolymerase
AJG17426.1, AJG17434.1, AJG22039.1, AJG22040.1, AJG24975.1 -> Mixed, incl. Dihydrokaempferol 4-reductase activity, and Acetyltransferase (GNAT) domain
AJG23659.1, AJG23660.1, AJG23661.1, AJG23662.1, AJG23663.1 -> Mixed, incl. Curli production assembly/transport component CsgG
AJG18211.1, AJG18212.1, AJG18213.1, AJG18214.1, AJG18215.1, AJG20989.1, AJG20990.1, AJG20991.1, rdgC-2, AJG22715.1, AJG22717.1, AJG22718.1, AJG24571.1 -> Mixed, incl. Paraquat-inducible protein A, and Esterase, PHB depolymerase
AJG18211.1, AJG18212.1, AJG18213.1, AJG18214.1, AJG18215.1 -> Paraquat-inducible protein A, and ABC-type transport auxiliary lipoprotein component
AJG18120.1, AJG18248.1, AJG19182.1, AJG19994.1, AJG20731.1, AJG20795.1, AJG20847.1, AJG22399.1, AJG22532.1, AJG22566.1, cpdA -> Crp-type HTH domain, and Adenylyl cyclase class-3/4/guanylyl cyclase
AJG17636.1, AJG17637.1, AJG18115.1, AJG18337.1, AJG18380.1, AJG18381.1, AJG18382.1, AJG18589.1, AJG18738.1, AJG19431.1, AJG19862.1, AJG20790.1, AJG20941.1, AJG21408.1, AJG21567.1, AJG21568.1, AJG21569.1, AJG21570.1, AJG21571.1, AJG21572.1, AJG21573.1, AJG21574.1, AJG21575.1, AJG21576.1, AJG22274.1, AJG22275.1, AJG22364.1, AJG22365.1, AJG22366.1, AJG22367.1, AJG22802.1, AJG22803.1, AJG23038.1, AJG23039.1, AJG23213.1, AJG23301.1, AJG23302.1, AJG23303.1, AJG23503.1, AJG23527.1, AJG23573.1, AJG23893.1, AJG23894.1, AJG23902.1, AJG23903.1, AJG24497.1, AJG24498.1, AJG24499.1, AJG24824.1, AJG24838.1, AJG24839.1, AJG24843.1, AJG24844.1, AJG24858.1, AJG24870.1 -> Mostly uncharacterized, incl. HTH-type transcriptional regulator AraC-type, N-terminal, and Ami_3
AJG17636.1, AJG17637.1, AJG18380.1, AJG18381.1, AJG18382.1, AJG18589.1, AJG18738.1, AJG19431.1, AJG19862.1, AJG20790.1, AJG20941.1, AJG21408.1, AJG21567.1, AJG21568.1, AJG21569.1, AJG21570.1, AJG21571.1, AJG21572.1, AJG21573.1, AJG21574.1, AJG21575.1, AJG21576.1, AJG22274.1, AJG22275.1, AJG22364.1, AJG22365.1, AJG22366.1, AJG22367.1, AJG23213.1, AJG23301.1, AJG23302.1, AJG23303.1, AJG23503.1, AJG23527.1, AJG23893.1, AJG23894.1, AJG23902.1, AJG23903.1, AJG24824.1, AJG24838.1, AJG24839.1, AJG24843.1, AJG24844.1, AJG24858.1, AJG24870.1 -> Mostly uncharacterized, incl. HTH-type transcriptional regulator AraC-type, N-terminal, and Protein of unknown function DUF1302
AJG18589.1, AJG18738.1, AJG19431.1, AJG19862.1, AJG20790.1, AJG21408.1, AJG21567.1, AJG21568.1, AJG21569.1, AJG21570.1, AJG21571.1, AJG21572.1, AJG21573.1, AJG21574.1, AJG21575.1, AJG21576.1, AJG22364.1, AJG22365.1, AJG22366.1, AJG22367.1, AJG23213.1, AJG23301.1, AJG23302.1, AJG23303.1, AJG23527.1, AJG23893.1, AJG23894.1, AJG23902.1, AJG23903.1, AJG24824.1, AJG24838.1, AJG24839.1, AJG24843.1, AJG24844.1, AJG24870.1 -> Mixed, incl. HTH-type transcriptional regulator AraC-type, N-terminal, and Protein of unknown function DUF1302
AJG18589.1, AJG19431.1, AJG19862.1, AJG20790.1, AJG21408.1, AJG21567.1, AJG21568.1, AJG21569.1, AJG21570.1, AJG21571.1, AJG21572.1, AJG21573.1, AJG21574.1, AJG21575.1, AJG21576.1, AJG22364.1, AJG22365.1, AJG22366.1, AJG22367.1, AJG23213.1, AJG23527.1, AJG23893.1, AJG23894.1, AJG23902.1, AJG23903.1, AJG24824.1, AJG24870.1 -> Mixed, incl. HTH-type transcriptional regulator AraC-type, N-terminal, and Protein of unknown function DUF1302
AJG18589.1, AJG19862.1, AJG20790.1, AJG21408.1, AJG21567.1, AJG21568.1, AJG21569.1, AJG21570.1, AJG21571.1, AJG21572.1, AJG21573.1, AJG21574.1, AJG21575.1, AJG21576.1, AJG23213.1, AJG23527.1, AJG24824.1, AJG24870.1 -> Mixed, incl. HTH-type transcriptional regulator AraC-type, N-terminal, and PsrA, tetracyclin repressor-like, C-terminal domain
AJG19862.1, AJG21408.1, AJG21567.1, AJG21568.1, AJG21569.1, AJG21570.1, AJG21571.1, AJG21572.1, AJG21573.1, AJG21574.1, AJG21575.1, AJG21576.1 -> Mostly uncharacterized, incl. PsrA, tetracyclin repressor-like, C-terminal domain, and Rubredoxin
AJG18248.1, AJG19182.1, AJG19994.1, AJG22532.1, AJG22566.1 -> Helix_turn_helix, cAMP Regulatory protein, and Crp-like helix-turn-helix domain
AJG19862.1, AJG21571.1, AJG21572.1, AJG21574.1, AJG21576.1 -> Mixed, incl. Flavin monooxygenase-like, and MerR-type HTH domain
AJG20790.1, AJG23213.1, AJG23527.1, AJG24824.1, AJG24870.1 -> HTH-type transcriptional regulator AraC-type, N-terminal
AJG22364.1, AJG22365.1, AJG22366.1, AJG22367.1, AJG23893.1, AJG23894.1, AJG23902.1, AJG23903.1 -> Mixed, incl. Protein of unknown function DUF1302, and Protein of unknown function DUF1329
AJG17636.1, AJG17637.1, AJG18380.1, AJG18381.1, AJG18382.1, AJG20941.1, AJG22274.1, AJG22275.1, AJG23503.1, AJG24858.1 -> Mixed, incl. Tetracyclin repressor SlmA-like, C-terminal domain, and HTH-type transcriptional regulator YidZ, PBP2 domain
AJG20941.1, AJG22274.1, AJG22275.1, AJG23503.1, AJG24858.1 -> Mixed, incl. HTH-type transcriptional regulator YidZ, PBP2 domain, and Transcription cis-regulatory region binding
AJG18115.1, AJG23038.1, AJG23039.1, AJG24497.1, AJG24498.1, AJG24499.1 -> Mixed, incl. Ami_3, and Lysozyme inhibitor LprI
AJG20731.1, AJG20795.1, AJG20847.1, AJG22399.1, cpdA -> Adenylyl cyclase class-3/4/guanylyl cyclase, and Glyoxalase-like domain
AJG17947.1, AJG18111.1, AJG18112.1, AJG19432.1, AJG19585.1, AJG20364.1, AJG20365.1, AJG21061.1, AJG22441.1, AJG23731.1, AJG23733.1, AJG23734.1, AJG24738.1, AJG24740.1, AJG24741.1 -> Mixed, incl. DinB-like domain, and HTH-type transcriptional repressor KstR2, C-terminal
AJG17947.1, AJG18111.1, AJG18112.1, AJG19432.1, AJG19585.1, AJG20364.1, AJG20365.1, AJG23731.1, AJG23733.1, AJG23734.1 -> Mixed, incl. DinB-like domain, and Chalcone isomerase
AJG17947.1, AJG19432.1, AJG19585.1, AJG20364.1, AJG20365.1 -> DinB-like domain, and Glutamine amidotransferase type 2 domain
